EMBL GEMs Thiothrix disciformis DSM 14473: Transport, extracellular
Organism: Thiothrix disciformis DSM 14473
10 reactions and 7 genes.
The model file names no subsystems; reactions are grouped by the subsystem or pathway that their identifiers have in BiGG, VMH, KEGG or MetaCyc, so a group may be only a fragment of its pathway.

- Acetaldehyde [extracellular space] <-> Acetaldehyde [cytosol]. Acetaldehyde reversible transport, spontaneous (no gene).
- L-Alanine [extracellular space] + Sodium [extracellular space] -> L-Alanine [cytosol] + Sodium [cytosol]. Alanine-Sodium symporter, encoded by WP_020395887.1.
- Benzoate [extracellular space] <-> Benzoate [cytosol]. Benzoate transport (diffusion), spontaneous (no gene).
- CO2 [extracellular space] <-> CO2 [cytosol]. CO2 transporter via diffusion, spontaneous (no gene).
- H2O [extracellular space] <-> H2O [cytosol]. H2O transport via diffusion, encoded by WP_020395278.1 (can also be spontaneous).
- Hydrogen sulfide [extracellular space] <-> Hydrogen sulfide [cytosol]. H2St, spontaneous (no gene).
- H+ [extracellular space] + Potassium [extracellular space] -> H+ [cytosol] + Potassium [cytosol]. Potassium reversible transport  via proton symport, encoded by WP_020395264.1 or WP_020395694.1 or (WP_020395694.1 and WP_020395695.1).
- Ammonium [extracellular space] <-> Ammonium [cytosol]. Ammonia reversible transport, encoded by WP_020397149.1 (can also be spontaneous).
- O2 [extracellular space] <-> O2 [cytosol]. O2 transport  diffusion, spontaneous (no gene).
- Spermidine [cytosol] + H+ [extracellular space] -> H+ [cytosol] + Spermidine [extracellular space]. Spermidine transport out via proton antiport, encoded by WP_020395053.1.

Genes: WP_020395887.1, WP_020395278.1, WP_020395264.1, WP_020395694.1, WP_020395695.1, WP_020397149.1, WP_020395053.1